methyl indole-3-acetate interconversion

Organism: Catharanthus roseus
Source: CroseusCyc enzyme list, placed on PMN pathways by enzyme name (computationally predicted pathway/genome database)

Identifier: PWY0A-6303
Synonyms: MeIAA interconversion; Methyl IAA biosynthesis; MeIAA biosynthesis
Pathway class: Auxin Biosynthesis
Linked pathways: (indol-3-yl)acetate -> indole-3-acetate biosynthesis II
Evidence in the reference record: experimental
References: PMID 16169896, 18467465, 19369216

Summary (from the reference record of this pathway):
Indole-3-acetic acid (IAA) is an abundant form of the potent phytohormone auxin. It affects many aspects of plant growth and development and also participates in responses to biotic and abiotic stimuli [PMID 15749753, 18541211]. IAA can be conjugated to a number of small molecules, including sugars and amino acids and it can be modified with additional functional groups, including a methyl group. All of these additions, including methylation, can affect the biological activity and biochemical properties of this important hormone [PMID 15749753]. The biological relevance of methyl IAA (MeIAA) is still under investigation. The addition of a methyl group to IAA converts it from an acid to a nonpolar compound and should enable it to cross membranes more easily. [PMID 18467465]. Some experiments suggest that MeIAA is an inactive form of IAA [PMID 18467465]. On the other hand, several studies have shown that the exogenous application of MeIAA can cause auxin-like phenotypic changes in plants, and, in some cases, the phenotypes are even stronger than when IAA is applied directly [PMID 16169896, 17926040]. Therefore, if MeIAA is inactive, this suggests that plants must have adequate levels of MeIAA methylesterase activity to convert exogenously applied MeIAA to IAA. Endogenous MeIAA, like methyl salicylate [PMID 17916738], may be a transport form of the hormone that is moved from its site of production to a site of auxin activity and then transformed into active IAA by methylesterases [PMID 18467465]. MeIAA is difficult to detect in plants [PMID 16169896, 18467465], and this compound only accumulates at very low levels in Arabidopsis [PMID 18367217] however it has been observed in a number of plant species (catalogued in KNApSAcK). In addition, the phenotypic effects caused by changes the levels of IAMT or MES activity in plants argue that this pathway is important for normal plant growth and development [PMID 16169896, 18467465]. Additional work will be needed to clarify the biological role of MeIAA and to identify the taxonomic distribution of this pathway that can reversibly methylate an important regulator of plant growth, development, and environmental response. Please note: Neither MeIAA nor MeIAA methylesterase activity have been experimentally verified in Populus trichocarpa or Picea glauca even though both have active IAA methyltransferases [PMID 17499822, 19369216]. However, it seems likely that the back reaction occurs. Notably, Populus trichocarpa and other Picea species do have predicted proteins with high similarity to the MeIAA methylesterase from Arabidopsis.

Reactions in order:
1. S-adenosyl-L-methionine + (indol-3-yl)acetate => methyl (indol-3-yl)acetate + S-adenosyl-L-homocysteine (EC 2.1.1.278; RXN-9825)
   enzyme: indole-3-acetate carboxyl methyltransferase, encoded by CRO_138451
   follows step 2
2. methyl (indol-3-yl)acetate + H2O => (indol-3-yl)acetate + methanol (EC 3.1.1.1; RXN0A-10711)
   enzyme: carboxylesterase, encoded by CRO_115705, CRO_127044, CRO_127045, CRO_108048, CRO_137881, CRO_103153, CRO_103188, CRO_133541, CRO_122851, CRO_105824, CRO_109925, CRO_114889, CRO_115389, CRO_115390, CRO_115391, CRO_104864, CRO_117466, CRO_117467, CRO_134080, CRO_118032, CRO_118037, CRO_118059, CRO_123297, CRO_119046, CRO_104553, CRO_110304, CRO_127957, CRO_127958, CRO_127959, CRO_109229, CRO_139139, CRO_124618, CRO_110572, CRO_113900, CRO_127388, CRO_110863, CRO_110864, CRO_111353, CRO_132177, CRO_102342, CRO_126713, CRO_109990, CRO_105483, CRO_105498, CRO_101465, CRO_124540, CRO_124541, CRO_124542, CRO_107172
   enzyme: Carboxylesterase, encoded by CRO_138821, CRO_133060, CRO_105879, CRO_105881, CRO_129800, CRO_134658

Genes (56): CRO_138451, CRO_115705, CRO_127044, CRO_127045, CRO_108048, CRO_137881, CRO_103153, CRO_103188, CRO_133541, CRO_122851, CRO_105824, CRO_138821, CRO_109925, CRO_114889, CRO_115389, CRO_115390, CRO_115391, CRO_104864, CRO_117466, CRO_117467, CRO_134080, CRO_118032, CRO_118037, CRO_118059, CRO_123297, CRO_133060, CRO_119046, CRO_104553, CRO_110304, CRO_127957, CRO_127958, CRO_127959, CRO_109229, CRO_139139, CRO_124618, CRO_110572, CRO_113900, CRO_127388, CRO_110863, CRO_110864, CRO_111353, CRO_132177, CRO_102342, CRO_126713, CRO_105879, CRO_105881, CRO_109990, CRO_105483, CRO_105498, CRO_129800, CRO_101465, CRO_134658, CRO_124540, CRO_124541, CRO_124542, CRO_107172
